Organism: Mycetocola tolaasinivorans. Proteins placed by automatic annotation (unreviewed entries).

Member: glycerol-3-phosphate dehydrogenase [NAD(P)(+)] (EC 1.1.1.94); glycerol-3-phosphate dehydrogenase (NAD(+)) (EC 1.1.1.8). Genes: gpsA (D9V32_06945, A0A3L7A847)
  sn-glycerol 3-phosphate + NAD(+) = dihydroxyacetone phosphate + NADH + H(+) [RHEA:11092]
  sn-glycerol 3-phosphate + NADP(+) = dihydroxyacetone phosphate + NADPH + H(+) [RHEA:11096]

Pathway: glycerophospholipid metabolism (membrane lipid metabolism) in Mycetocola tolaasinivorans.
